Pentose phosphate pathway in Suipraeoptans intestinalis

Class: Carbohydrate degradation. Proteins placed by automatic annotation (unreviewed entries).

Sub-pathway: D-glyceraldehyde 3-phosphate and beta-D-fructose 6-phosphate from D-ribose 5-phosphate and D-xylulose 5-phosphate (non-oxidative stage)
Step 2 of 3: transaldolase (EC 2.2.1.2). Genes: fsa (FYJ34_07085, A0A6N7V098)
  D-sedoheptulose 7-phosphate + D-glyceraldehyde 3-phosphate = D-erythrose 4-phosphate + beta-D-fructose 6-phosphate [RHEA:17053]
